Organism: Manihot esculenta
Source: MapMan bin assignment (MapMan store resource 540)

Genes assigned to this bin (1):
- LOC110623995 (proteasome activator subunit 4)

MapMan bin: Protein homeostasis > ubiquitin-proteasome system > 26S proteasome > 20S core particle > assembly > assembly factor (PA200)
Identifier: 19.2.5.1.3.4
Parent bin: Protein homeostasis > ubiquitin-proteasome system > 26S proteasome > 20S core particle > assembly
